# Vesicle trafficking > post-Golgi trafficking > target membrane fusion > membrane fusion complexes > Qc-type SNARE components > SYP7-group component

Organism: Salvia bowleyana
Source: MapMan bin assignment (PLAZA 5.0)

Genes assigned to this bin (2):
- SalBow3G1330
- SalBow5G5428

Identifier: 22.3.5.1.4.3
Parent bin: Vesicle trafficking > post-Golgi trafficking > target membrane fusion > membrane fusion complexes > Qc-type SNARE components
